Fatty acid biosynthesis in Roseovarius albus

Class: Lipid metabolism. Proteins placed by automatic annotation (unreviewed entries).

Member: enoyl-[acyl-carrier-protein] reductase (NADH) (EC 1.3.1.9). Genes: fabI_1 (ROA7450_01805, A0A1X6Z1Z0), fabI_2 (ROA7450_02550, A0A1X6ZGM0)
  a 2,3-saturated acyl-[ACP] + NAD(+) = a (2E)-enoyl-[ACP] + NADH + H(+) [RHEA:10240]
Member: beta-ketoacyl-[acyl-carrier-protein] synthase III (EC 2.3.1.180). Genes: fabH_2 (ROA7450_00479, A0A1X6YCT0)
  malonyl-[ACP] + acetyl-CoA + H(+) = 3-oxobutanoyl-[ACP] + CO2 + CoA [RHEA:12080]
Member: 3-hydroxyacyl-[acyl-carrier-protein] dehydratase (EC 4.2.1.59). Genes: fabA (ROA7450_02548, A0A1X6ZJ45)
  a (3R)-hydroxyacyl-[ACP] = a (2E)-enoyl-[ACP] + H2O [RHEA:13097]
Member: 3-oxoacyl-[acyl-carrier-protein] reductase (EC 1.1.1.100). Genes: fabG_7 (ROA7450_02242, A0A1X6ZB92)
  a (3R)-hydroxyacyl-[ACP] + NADP(+) = a 3-oxoacyl-[ACP] + NADPH + H(+) [RHEA:17397]
Member: beta-ketoacyl-[acyl-carrier-protein] synthase I (EC 2.3.1.41); beta-ketoacyl-[acyl-carrier-protein] synthase II (EC 2.3.1.179). Genes: fabF_2 (ROA7450_02245, A0A1X6ZB29)
  a fatty acyl-[ACP] + malonyl-[ACP] + H(+) = a 3-oxoacyl-[ACP] + holo-[ACP] + CO2 [RHEA:22836]
  (9Z)-hexadecenoyl-[ACP] + malonyl-[ACP] + H(+) = 3-oxo-(11Z)-octadecenoyl-[ACP] + holo-[ACP] + CO2 [RHEA:55040]
Other members. Genes: accB (ROA7450_00845, A0A1X6YJC3), acpP_2 (ROA7450_02243, A0A1X6ZCS2)
